L-leucine biosynthesis in Bacillus oleivorans

Class: Amino-acid biosynthesis. Proteins placed by automatic annotation (unreviewed entries).

Sub-pathway: L-leucine from 3-methyl-2-oxobutanoate
Step 1 of 4: 2-isopropylmalate synthase (EC 2.3.3.13). Genes: leuA (SAMN05877753_105131, A0A285CWC0)
  3-methyl-2-oxobutanoate + acetyl-CoA + H2O = (2S)-2-isopropylmalate + CoA + H(+) [RHEA:21524]
Step 2 of 4: 3-isopropylmalate dehydratase (EC 4.2.1.33). Genes: leuC (SAMN05877753_105133, A0A285CUY5), leuD (SAMN05877753_105134, A0A285CV06)
  (2R,3S)-3-isopropylmalate = (2S)-2-isopropylmalate [RHEA:32287]
Step 3 of 4: 3-isopropylmalate dehydrogenase (EC 1.1.1.85). Genes: leuB (SAMN05877753_105132, A0A285CUW8)
  (2R,3S)-3-isopropylmalate + NAD(+) = 4-methyl-2-oxopentanoate + CO2 + NADH [RHEA:32271]
Step 4 of 4: branched-chain-amino-acid transaminase (EC 2.6.1.42). Genes: ilvE (SAMN05877753_105125, A0A285CWB3)
  L-isoleucine + 2-oxoglutarate = (S)-3-methyl-2-oxopentanoate + L-glutamate [RHEA:24801]
  L-leucine + 2-oxoglutarate = 4-methyl-2-oxopentanoate + L-glutamate [RHEA:18321]
  L-valine + 2-oxoglutarate = 3-methyl-2-oxobutanoate + L-glutamate [RHEA:24813]
Step 4 of 4: branched-chain-amino-acid transaminase (EC 2.6.1.42). Genes: SAMN05877753_104313 (A0A285CTB3)
  L-valine + 2-oxoglutarate = 3-methyl-2-oxobutanoate + L-glutamate [RHEA:24813]
  L-leucine + 2-oxoglutarate = 4-methyl-2-oxopentanoate + L-glutamate [RHEA:18321]
  L-isoleucine + 2-oxoglutarate = (S)-3-methyl-2-oxopentanoate + L-glutamate [RHEA:24801]
